Transport, Outer Membrane Porin in Pseudomonas fuscovaginae LMG 2158
Subsystem of EMBL GEMs Pseudomonas fuscovaginae LMG 2158, a genome-scale metabolic model of Pseudomonas fuscovaginae LMG 2158. It holds 89 reactions and 9 genes.
The model file names no subsystems; reactions are grouped by the subsystem or pathway that their identifiers have in BiGG, VMH, KEGG or MetaCyc, so a group may be only a fragment of its pathway.

reaction | equation | compartment | EC | gene rule | PMID
4-aminobutyrate transport via diffusion (extracellular to periplasm) | 4-Aminobutanoate [extracellular space] <-> 4-Aminobutanoate [periplasm] | several | - | - | -
Acetate transport via diffusion (extracellular to periplasm) | Acetate [extracellular space] <-> Acetate [periplasm] | several | - | BLU37_RS27820 or WP_019363673.1 | -
Adenine transport via diffusion (extracellular to periplasm) | Adenine [extracellular space] <-> Adenine [periplasm] | several | - | - | -
Alpha-ketoglutarate transport via diffusion (extracellular to periplasm) | 2-Oxoglutarate [extracellular space] <-> 2-Oxoglutarate [periplasm] | several | - | - | -
L-alanine transport via diffusion (extracellular to periplasm) | L-Alanine [extracellular space] <-> L-Alanine [periplasm] | several | - | - | -
Allantoin transport via diffusion (extracellular to periplasm) | Allantoin [extracellular space] <-> Allantoin [periplasm] | several | - | - | -
L-arginine transport via diffusion (extracellular to periplasm) | L-Arginine [extracellular space] <-> L-Arginine [periplasm] | several | - | WP_019361092.1 | -
L-aspartate transport via diffusion (extracellular to periplasm) | L-Aspartate [extracellular space] <-> L-Aspartate [periplasm] | several | - | - | -
Butanesulfonate transport via diffusion (extracellular to periplasm) | Butanesulfonate [extracellular space] <-> Butanesulfonate [periplasm] | several | - | BLU37_RS27820 or WP_019363673.1 | -
Butyrate transport via diffusion (extracellular to periplasm) | Butyrate (n-C4:0) [extracellular space] <-> Butyrate (n-C4:0) [periplasm] | several | - | BLU37_RS27820 or WP_019363673.1 | -
Calcium (Ca+2) transport via diffusion (extracellular to periplasm) | Calcium [extracellular space] <-> Calcium [periplasm] | several | 3.6.3.8 | BLU37_RS27820 or WP_019363673.1 | -
Cadmium (Cd+2) transport via diffusion (extracellular to periplasm) | Cadmium [extracellular space] <-> Cadmium [periplasm] | several | - | BLU37_RS27820 or WP_019363673.1 | -
Choline transport via diffusion (extracellular to periplasm) | Choline [extracellular space] <-> Choline [periplasm] | several | - | - | -
Citrate transport via diffusion (extracellular to periplasm) | Citrate [extracellular space] <-> Citrate [periplasm] | several | - | WP_081354397.1 | -
Chloride (Cl-1) transport via diffusion (extracellular to periplasm) | Chloride [extracellular space] <-> Chloride [periplasm] | several | - | BLU37_RS27820 or WP_019363673.1 | -
CO2 transport via diffusion (extracellular to periplasm) | CO2 [extracellular space] <-> CO2 [periplasm] | several | - | BLU37_RS27820 or WP_019363673.1 | -
Cobalt (Co+2) transport via diffusion (extracellular to periplasm) | Co2+ [extracellular space] <-> Co2+ [periplasm] | several | - | BLU37_RS27820 or WP_019363673.1 | -
Cytosine transport via diffusion (extracellular to periplasm) | Cytosine [extracellular space] <-> Cytosine [periplasm] | several | - | - | -
Copper (Cu+2) transport via diffusion (extracellular to periplasm) | Cu2+ [extracellular space] <-> Cu2+ [periplasm] | several | - | BLU37_RS27820 or WP_019363673.1 | -
Copper (Cu+1) transport via diffusion (extracellular to periplasm) | Cu+ [extracellular space] <-> Cu+ [periplasm] | several | - | BLU37_RS27820 or WP_019363673.1 | -
D-Alanine transport via diffusion (extracellular to periplasm) | D-Alanine [extracellular space] <-> D-Alanine [periplasm] | several | - | - | -
Decanoate transport via diffusion (extracellular to periplasm) | Decanoate (n-C10:0) [extracellular space] <-> Decanoate (n-C10:0) [periplasm] | several | - | - | -
D-lactate transport via diffusion (extracellular to periplasm) | D-Lactate [extracellular space] <-> D-Lactate [periplasm] | several | - | - | -
Ethanesulfonate transport via diffusion (extracellular to periplasm) | Ethanesulfonate [extracellular space] <-> Ethanesulfonate [periplasm] | several | - | BLU37_RS27820 or WP_019362447.1 or WP_019363673.1 | -
Ethanol transport via diffusion (extracellular to periplasm) | Ethanol [extracellular space] <-> Ethanol [periplasm] | several | - | BLU37_RS27820 or WP_019363673.1 | -
Iron (II) transport via diffusion (extracellular to periplasm) | Fe2+ [extracellular space] <-> Fe2+ [periplasm] | several | - | BLU37_RS27820 or WP_019363673.1 | -
Iron (III) transport via diffusion (extracellular to periplasm) | Fe3+ [extracellular space] <-> Fe3+ [periplasm] | several | - | BLU37_RS27820 or WP_019363673.1 | -
Formate transport via diffusion (extracellular to periplasm) | Formate [extracellular space] <-> Formate [periplasm] | several | - | BLU37_RS27820 or WP_019363673.1 | -
Fumarate transport via diffusion (extracellular to periplasm) | Fumarate [extracellular space] <-> Fumarate [periplasm] | several | - | - | -
Glycero-3-phosphoethanolamine transport via diffusion (extracellular to periplasm) | Sn-Glycero-3-phosphoethanolamine [extracellular space] <-> Sn-Glycero-3-phosphoethanolamine [periplasm] | several | - | - | -
D-galactonate transport via diffusion (extracellular to periplasm) | D-Galactonate [extracellular space] <-> D-Galactonate [periplasm] | several | - | - | -
D-galactarte transport via diffusion (extracellular to periplasm) | D-Galactarate [extracellular space] <-> D-Galactarate [periplasm] | several | - | - | -
D-galactose transport via diffusion (extracellular to periplasm) | D-Galactose [extracellular space] <-> D-Galactose [periplasm] | several | - | - | -
D-galacturonate transport via diffusion (extracellular to periplasm) | D-Galacturonate [extracellular space] <-> D-Galacturonate [periplasm] | several | - | BLU37_RS27820 or WP_019363673.1 | -
D-glucarate transport via diffusion (extracellular to periplasm) | D-Glucarate [extracellular space] <-> D-Glucarate [periplasm] | several | - | - | -
Glucose transport via diffusion (extracellular to periplasm) | D-Glucose [extracellular space] <-> D-Glucose [periplasm] | several | - | BLU37_RS13500 or WP_081354351.1 | -
D-glucuronat transport via diffusion (extracellular to periplasm) | D-Glucuronate [extracellular space] <-> D-Glucuronate [periplasm] | several | - | BLU37_RS27820 or WP_019363673.1 | -
L-glutamine transport via diffusion (extracellular to periplasm) | L-Glutamine [extracellular space] <-> L-Glutamine [periplasm] | several | - | - | -
L-glutamate transport via diffusion (extracellular to periplasm) | L-Glutamate [extracellular space] <-> L-Glutamate [periplasm] | several | - | BLU37_RS02715 | -
Glyceraldehyde transport via diffusion (extracellular to periplasm) | D-Glyceraldehyde [extracellular space] <-> D-Glyceraldehyde [periplasm] | several | - | - | -
Glycine betaine transport via diffusion (extracellular to periplasm) | Glycine betaine [extracellular space] <-> Glycine betaine [periplasm] | several | - | - | -
D-glycerate transport via diffusion (extracellular to periplasm) | (R)-Glycerate [extracellular space] <-> (R)-Glycerate [periplasm] | several | - | - | -
Glycerol transport via diffusion (extracellular to periplasm) | Glycerol [extracellular space] <-> Glycerol [periplasm] | several | - | BLU37_RS27820 or BLU37_RS13500 or WP_019363673.1 | -
Glycine transport via diffusion (extracellular to periplasm) | Glycine [extracellular space] <-> Glycine [periplasm] | several | - | BLU37_RS02715 | -
H2O transport via diffusion (extracellular to periplasm) | H2O [extracellular space] <-> H2O [periplasm] | several | - | pal or BLU37_RS27820 or WP_019363673.1 (can also be spontaneous) | -
H2s transport via diffusion (extracellular to periplasm) | Hydrogen sulfide [extracellular space] <-> Hydrogen sulfide [periplasm] | several | - | - | -
Hydrogen transport via diffusion (extracellular to periplasm) | H2 [extracellular space] <-> H2 [periplasm] | several | - | BLU37_RS27820 or WP_019363673.1 | -
L-histidine transport via diffusion (extracellular to periplasm) | L-Histidine [extracellular space] <-> L-Histidine [periplasm] | several | - | - | -
Proton transport via diffusion (extracellular to periplasm) | H+ [extracellular space] <-> H+ [periplasm] | several | - | BLU37_RS27820 or WP_019363673.1 | -
Hypoxanthine transport via diffusion (extracellular to periplasm) | Hypoxanthine [extracellular space] <-> Hypoxanthine [periplasm] | several | - | BLU37_RS27820 or WP_019363673.1 | -
Citrate transport via diffusion extracellular to periplasm | Isocitrate [extracellular space] <-> Isocitrate [periplasm] | several | - | WP_081354397.1 | -
L-isoleucine transport via diffusion (extracellular to periplasm) | L-Isoleucine [extracellular space] <-> L-Isoleucine [periplasm] | several | - | BLU37_RS27820 or WP_019363673.1 | -
Isethionate transport via diffusion (extracellular to periplasm) | Isethionic acid [extracellular space] <-> Isethionic acid [periplasm] | several | - | BLU37_RS27820 or WP_019362447.1 or WP_019363673.1 | -
Potassium transport via diffusion (extracellular to periplasm) | Potassium [extracellular space] <-> Potassium [periplasm] | several | - | BLU37_RS27820 or WP_019363673.1 | -
L-leucine transport via diffusion (extracellular to periplasm) | L-Leucine [extracellular space] <-> L-Leucine [periplasm] | several | - | BLU37_RS27820 or WP_019363673.1 | -
L-lactate transport via diffusion (extracellular to periplasm) | L-Lactate [extracellular space] <-> L-Lactate [periplasm] | several | - | - | -
L-lysine transport via diffusion (extracellular to periplasm) | L-Lysine [extracellular space] <-> L-Lysine [periplasm] | several | - | BLU37_RS27820 or WP_019361092.1 or WP_019363673.1 | -
D-Malate transport via diffusion (extracellular to periplasm) | D-Malate [extracellular space] <-> D-Malate [periplasm] | several | - | - | -
Malate transport via diffusion (extracellular to periplasm) | L-Malate [extracellular space] <-> L-Malate [periplasm] | several | - | - | -
Methanol transport via diffusion (extracellular to periplasm) | Methanol [extracellular space] <-> Methanol [periplasm] | several | - | BLU37_RS27820 or WP_019363673.1 | -
L-methionine transport via diffusion (extracellular to periplasm) | L-Methionine [extracellular space] <-> L-Methionine [periplasm] | several | - | - | -
Magnesium (Mg+2) transport via diffusion (extracellular to periplasm) | Magnesium [extracellular space] <-> Magnesium [periplasm] | several | - | BLU37_RS27820 or WP_019363673.1 | -
Manganese (Mn+2) transport via diffusion (extracellular to periplasm) | Mn2+ [extracellular space] <-> Mn2+ [periplasm] | several | - | BLU37_RS27820 or WP_019363673.1 | -
Molybdate transport via diffusion (extracellular to periplasm) | Molybdate [extracellular space] <-> Molybdate [periplasm] | several | - | BLU37_RS27820 or WP_019363673.1 | -
Methanesulfonate transport via diffusion (extracellular to periplasm) | Methanesulfonate [extracellular space] <-> Methanesulfonate [periplasm] | several | - | BLU37_RS27820 or WP_019362447.1 or WP_019363673.1 | -
Sodium transport via diffusion (extracellular to periplasm) | Sodium [extracellular space] <-> Sodium [periplasm] | several | - | BLU37_RS27820 or WP_019363673.1 | -
Ammonia transport via diffusion (extracellular to periplasm) | Ammonium [extracellular space] <-> Ammonium [periplasm] | several | - | BLU37_RS27820 or WP_019363673.1 (can also be spontaneous) | -
Nickel transport via diffusion (extracellular to periplasm) | Nickel [extracellular space] <-> Nickel [periplasm] | several | - | BLU37_RS27820 or WP_019363673.1 | -
Nitrite transport via diffusion (extracellular to periplasm) | Nitrite [extracellular space] <-> Nitrite [periplasm] | several | - | BLU37_RS27820 or WP_019363673.1 | -
Nitrate transport via diffusion (extracellular to periplasm) | Nitrate [extracellular space] <-> Nitrate [periplasm] | several | - | BLU37_RS27820 or WP_019363673.1 | -
Oxaloacetate transport via diffusion extracellular to periplasm | Oxaloacetate [extracellular space] <-> Oxaloacetate [periplasm] | several | 5.3.2.2 | - | -
Octanoate transport via diffusion (extracellular to periplasm) | Octanoate (n-C8:0) [extracellular space] <-> Octanoate (n-C8:0) [periplasm] | several | - | - | -
Orotate transport via diffusion (extracellular to periplasm) | Orotate [extracellular space] <-> Orotate [periplasm] | several | - | - | -
L-phenylalanine transport via diffusion (extracellular to periplasm) | L-Phenylalanine [extracellular space] <-> L-Phenylalanine [periplasm] | several | - | - | -
Phosphate transport via diffusion (extracellular to periplasm) | Phosphate [extracellular space] <-> Phosphate [periplasm] | several | - | BLU37_RS27820 or WP_019363673.1 | -
Propionate transport via diffusion | Propionate (n-C3:0) [extracellular space] <-> Propionate (n-C3:0) [periplasm] | several | - | BLU37_RS27820 or WP_019363673.1 | -
L-Prolinylglycine transport via diffusion (extracellular to periplasm) | L-Prolinylglycine [extracellular space] <-> L-Prolinylglycine [periplasm] | several | - | - | -
Putrescine transport via diffusion (extracellular to periplasm) | Putrescine [extracellular space] <-> Putrescine [periplasm] | several | - | - | -
Pyruvate transport via diffusion (extracellular to periplasm) | Pyruvate [extracellular space] <-> Pyruvate [periplasm] | several | - | BLU37_RS27820 or WP_019363673.1 | -
Ribose transport via diffusion (extracellular to periplasm) | D-Ribose [extracellular space] <-> D-Ribose [periplasm] | several | - | - | -
Sulfite transport via diffusion (extracellular to periplasm) | Sulfite [extracellular space] <-> Sulfite [periplasm] | several | - | BLU37_RS27820 or WP_019363673.1 | -
Sulfate transport via diffusion (extracellular to periplasm) | Sulfate [extracellular space] <-> Sulfate [periplasm] | several | - | BLU37_RS27820 or WP_019363673.1 | -
Sulfoaceate transport via diffusion (extracellular to periplasm) | Sulfoacetate [extracellular space] <-> Sulfoacetate [periplasm] | several | - | BLU37_RS27820 or WP_019363673.1 | -
D-tartrate transport via diffusion (extracellular to periplasm) | D-tartrate [extracellular space] <-> D-tartrate [periplasm] | several | - | - | -
Taurine transport via diffusion (extracellular to periplasm) | Taurine [extracellular space] <-> Taurine [periplasm] | several | - | BLU37_RS27820 or WP_019362447.1 or WP_019363673.1 | -
Thiosulfate transport via diffusion (extracellular to periplasm) | Thiosulfate [extracellular space] <-> Thiosulfate [periplasm] | several | - | BLU37_RS27820 or WP_019363673.1 | -
L-tyrosine transport via diffusion (extracellular to periplasm) | L-Tyrosine [extracellular space] <-> L-Tyrosine [periplasm] | several | - | - | -
L-valine transport via diffusion (extracellular to periplasm) | L-Valine [extracellular space] <-> L-Valine [periplasm] | several | - | BLU37_RS27820 or WP_019363673.1 | -
Zinc (Zn+2) transport via diffusion (extracellular to periplasm) | Zinc [extracellular space] <-> Zinc [periplasm] | several | - | BLU37_RS27820 or WP_019363673.1 | -

Genes: BLU37_RS27820, WP_019363673.1, WP_019361092.1, WP_081354397.1, WP_019362447.1, BLU37_RS13500, WP_081354351.1, BLU37_RS02715, pal